Aminoacyl-tRNA biosynthesis - Leucobacter denitrificans
KEGG pathway ldn00970
Organism: Leucobacter denitrificans (Prokaryotes > Bacteria > Actinomycetota > Leucobacter)
Derived from the reference map by orthology, which does not show that the pathway is active here.
Class: Genetic Information Processing > Translation

Reactions:
- L-Tyrosine => L-Tyrosyl-tRNA(Tyr). ATP + L-Tyrosine + tRNA(Tyr) <=> AMP + Diphosphate + L-Tyrosyl-tRNA(Tyr) (R02918, EC 6.1.1.1). Catalysed by tyrosyl-tRNA synthetase: H9L06_10345.
- L-Alanine => L-Alanyl-tRNA. ATP + L-Alanine + tRNA(Ala) <=> AMP + Diphosphate + L-Alanyl-tRNA (R03038, EC 6.1.1.7). Catalysed by alanyl-tRNA synthetase: alaS (H9L06_01665).
- L-Arginine => L-Arginyl-tRNA(Arg). ATP + L-Arginine + tRNA(Arg) <=> AMP + Diphosphate + L-Arginyl-tRNA(Arg) (R03646, EC 6.1.1.19). Catalysed by arginyl-tRNA synthetase: H9L06_11025.
- L-Asparaginyl-tRNA(Asn) => L-Aspartyl-tRNA(Asn). L-Asparaginyl-tRNA(Asn) + L-Glutamate + Orthophosphate + ADP <=> L-Aspartyl-tRNA(Asn) + L-Glutamine + ATP + H2O (R04212, EC 6.3.5.6). Catalysed by aspartyl-tRNA(Asn)/glutamyl-tRNA(Gln) amidotransferase subunit A: gatA (H9L06_00600); aspartyl-tRNA(Asn)/glutamyl-tRNA(Gln) amidotransferase subunit B: gatB (H9L06_00605); aspartyl-tRNA(Asn)/glutamyl-tRNA(Gln) amidotransferase subunit C: gatC (H9L06_00595).
- L-Cysteine => L-Cysteinyl-tRNA(Cys). ATP + L-Cysteine + tRNA(Cys) <=> AMP + Diphosphate + L-Cysteinyl-tRNA(Cys) (R03650, EC 6.1.1.16). Catalysed by cysteinyl-tRNA synthetase: H9L06_09770.
- Glutaminyl-tRNA => L-Glutamyl-tRNA(Gln). Glutaminyl-tRNA + L-Glutamate + Orthophosphate + ADP <=> L-Glutamyl-tRNA(Gln) + L-Glutamine + ATP + H2O (R03905, EC 6.3.5.7). Catalysed by aspartyl-tRNA(Asn)/glutamyl-tRNA(Gln) amidotransferase subunit A: gatA; aspartyl-tRNA(Asn)/glutamyl-tRNA(Gln) amidotransferase subunit B: gatB; aspartyl-tRNA(Asn)/glutamyl-tRNA(Gln) amidotransferase subunit C: gatC.
- Glycine => Glycyl-tRNA(Gly). ATP + Glycine + tRNA(Gly) <=> AMP + Diphosphate + Glycyl-tRNA(Gly) (R03654, EC 6.1.1.14). Catalysed by glycyl-tRNA synthetase: H9L06_06260.
- L-Histidine => L-Histidyl-tRNA(His). ATP + L-Histidine + tRNA(His) <=> AMP + Diphosphate + L-Histidyl-tRNA(His) (R03655, EC 6.1.1.21). Catalysed by histidyl-tRNA synthetase: H9L06_11280.
- L-Isoleucine => L-Isoleucyl-tRNA(Ile). ATP + L-Isoleucine + tRNA(Ile) <=> AMP + Diphosphate + L-Isoleucyl-tRNA(Ile) (R03656, EC 6.1.1.5). Catalysed by isoleucyl-tRNA synthetase: H9L06_02225.
- L-Leucine => L-Leucyl-tRNA. ATP + L-Leucine + tRNA(Leu) <=> AMP + Diphosphate + L-Leucyl-tRNA (R03657, EC 6.1.1.4). Catalysed by leucyl-tRNA synthetase: H9L06_01525.
- L-Lysine => L-Lysyl-tRNA. ATP + L-Lysine + tRNA(Lys) <=> AMP + Diphosphate + L-Lysyl-tRNA (R03658, EC 6.1.1.6). Catalysed by lysyl-tRNA synthetase, class II: lysS (H9L06_10815).
- L-Methionine => L-Methionyl-tRNA. ATP + L-Methionine + tRNA(Met) <=> AMP + Diphosphate + L-Methionyl-tRNA (R03659, EC 6.1.1.10). Catalysed by methionyl-tRNA synthetase: H9L06_11160.
- L-Methionyl-tRNA + 10-Formyltetrahydrofolate <=> Tetrahydrofolate + N-Formylmethionyl-tRNA (R03940, EC 2.1.2.9). Catalysed by methionyl-tRNA formyltransferase: H9L06_02885.
- L-Phenylalanine => L-Phenylalanyl-tRNA(Phe). ATP + L-Phenylalanine + tRNA(Phe) <=> AMP + Diphosphate + L-Phenylalanyl-tRNA(Phe) (R03660, EC 6.1.1.20). Catalysed by phenylalanyl-tRNA synthetase alpha chain: pheS (H9L06_00225); phenylalanyl-tRNA synthetase beta chain: H9L06_00230.
- L-Proline => L-Prolyl-tRNA(Pro). ATP + L-Proline + tRNA(Pro) <=> AMP + Diphosphate + L-Prolyl-tRNA(Pro) (R03661, EC 6.1.1.15). Catalysed by prolyl-tRNA synthetase: H9L06_09740.
- L-Serine => L-Seryl-tRNA(Ser). ATP + L-Serine + tRNA(Ser) <=> AMP + Diphosphate + L-Seryl-tRNA(Ser) (R03662, EC 6.1.1.11). Catalysed by seryl-tRNA synthetase: serS (H9L06_07160).
- L-Tryptophan => L-Tryptophanyl-tRNA(Trp). ATP + L-Tryptophan + tRNA(Trp) <=> AMP + Diphosphate + L-Tryptophanyl-tRNA(Trp) (R03664, EC 6.1.1.2). Catalysed by tryptophanyl-tRNA synthetase: trpS (H9L06_09405).
- L-Valine => L-Valyl-tRNA(Val). ATP + L-Valine + tRNA(Val) <=> AMP + Diphosphate + L-Valyl-tRNA(Val) (R03665, EC 6.1.1.9). Catalysed by valyl-tRNA synthetase: valS (H9L06_02195).
- L-Glutamate => L-Glutamyl-tRNA(Glu). tRNA(Glu) + L-Glutamate + ATP <=> L-Glutamyl-tRNA(Glu) + Diphosphate + AMP (R05578, EC 6.1.1.17). Catalysed by glutamyl-tRNA synthetase: gluQRS (H9L06_02645), H9L06_03190.
- L-Serine => L-Seryl-tRNA(Sec). ATP + L-Serine + tRNA(Sec) <=> AMP + Diphosphate + L-Seryl-tRNA(Sec) (R08218, EC 6.1.1.11). Catalysed by seryl-tRNA synthetase: serS.

Other genes on the map:
- H9L06_02710: tRNA-Ala [K14218]
- H9L06_07700: tRNA-Ala [K14218]
- H9L06_09530: tRNA-Ala [K14218]
- H9L06_01030: tRNA-Arg [K14219]
- H9L06_07325: tRNA-Arg [K14219]
- H9L06_09805: tRNA-Arg [K14219]
- H9L06_11015: tRNA-Arg [K14219]
- H9L06_02145: tRNA-Asn [K14220]
- H9L06_04790: tRNA-Asp [K14221]
- H9L06_02075: tRNA-Cys [K14222]
- H9L06_03530: tRNA-Gln [K14223]
- H9L06_11230: tRNA-Gln [K14223]
- H9L06_03225: tRNA-Glu [K14224]
- H9L06_04795: tRNA-Glu [K14224]
- H9L06_02080: tRNA-Gly [K14225]
- H9L06_02155: tRNA-Gly [K14225]
- H9L06_06060: tRNA-Gly [K14225]
- H9L06_00995: tRNA-His [K14226]
- H9L06_07730: tRNA-Ile [K14227]
- H9L06_01200: tRNA-Leu [K14228]
- H9L06_02625: tRNA-Leu [K14228]
- H9L06_02805: tRNA-Leu [K14228]
- H9L06_07600: tRNA-Leu [K14228]
- H9L06_11315: tRNA-Leu [K14228]
- H9L06_09545: tRNA-Lys [K14229]
- H9L06_11450: tRNA-Lys [K14229]
- H9L06_00400: tRNA-Met [K14230]
- H9L06_01790: tRNA-Ile [K14230]
- H9L06_08370: tRNA-Met [K14230]
- H9L06_04785: tRNA-Phe [K14231]
- H9L06_02160: tRNA-Pro [K14232]
- H9L06_04460: tRNA-Pro [K14232]
- H9L06_10560: tRNA-Pro [K14232]
- H9L06_07020: tRNA-Ser [K14233]
- H9L06_07170: tRNA-Ser [K14233]
- H9L06_07190: tRNA-Ser [K14233]
- H9L06_10310: tRNA-Ser [K14233]
- H9L06_08365: tRNA-Thr [K14234]
- H9L06_08590: tRNA-Thr [K14234]
- H9L06_09480: tRNA-Thr [K14234]
- H9L06_09275: tRNA-Trp [K14235]
- H9L06_08260: tRNA-Tyr [K14236]
- H9L06_01860: tRNA-Val [K14237]
- H9L06_02070: tRNA-Val [K14237]
- H9L06_02090: tRNA-Val [K14237]
